Organism: Fragaria vesca
Source: PlantRegMap
Method: promoter motif matches that lie in conserved elements or pass the FunTFBS conservation filter

Targets with a functional binding site (FunTFBS) (10):
gene08940-v1.0-hybrid, gene10712-v1.0-hybrid, gene10759-v1.0-hybrid, gene13756-v1.0-hybrid, gene14538-v1.0-hybrid, gene14539-v1.0-hybrid, gene18657-v1.0-hybrid, gene25113-v1.0-hybrid, gene28519-v1.0-hybrid, gene31395-v1.0-hybrid

Targets with a motif in a conserved element (54):
gene00359-v1.0-hybrid, gene00761-v1.0-hybrid, gene01032-v1.0-hybrid, gene01270-v1.0-hybrid, gene01385-v1.0-hybrid, gene01667-v1.0-hybrid, gene02184-v1.0-hybrid, gene02570-v1.0-hybrid, gene03864-v1.0-hybrid, gene04389-v1.0-hybrid, gene08046-v1.0-hybrid, gene08048-v1.0-hybrid, gene08479-v1.0-hybrid, gene09341-v1.0-hybrid, gene10094-v1.0-hybrid, gene11694-v1.0-hybrid, gene11821-v1.0-hybrid, gene11842-v1.0-hybrid, gene13280-v1.0-hybrid, gene13479-v1.0-hybrid, gene14149-v1.0-hybrid, gene14178-v1.0-hybrid, gene14256-v1.0-hybrid, gene14834-v1.0-hybrid, gene15159-v1.0-hybrid,
gene15178-v1.0-hybrid, gene17112-v1.0-hybrid, gene17891-v1.0-hybrid, gene18170-v1.0-hybrid, gene18226-v1.0-hybrid, gene19499-v1.0-hybrid, gene19840-v1.0-hybrid, gene20543-v1.0-hybrid, gene20979-v1.0-hybrid, gene21008-v1.0-hybrid, gene21039-v1.0-hybrid, gene21158-v1.0-hybrid, gene21372-v1.0-hybrid, gene22231-v1.0-hybrid, gene22377-v1.0-hybrid, gene22745-v1.0-hybrid, gene23720-v1.0-hybrid, gene23798-v1.0-hybrid, gene24562-v1.0-hybrid, gene24595-v1.0-hybrid, gene25065-v1.0-hybrid, gene26530-v1.0-hybrid, gene26657-v1.0-hybrid, gene30548-v1.0-hybrid, gene30549-v1.0-hybrid,
gene30737-v1.0-hybrid, gene31188-v1.0-hybrid, gene31482-v1.0-hybrid, gene31546-v1.0-hybrid

Regulon: gene26880-v1.0-hybrid targets
